Valine, leucine and isoleucine degradation in Dinoroseobacter shibae DFL 12 DSM 16493
Subsystem of EMBL GEMs Dinoroseobacter shibae DFL 12 DSM 16493, a genome-scale metabolic model of Dinoroseobacter shibae DFL 12 DSM 16493. It holds 4 reactions and 3 genes.
The model file names no subsystems; reactions are grouped by the subsystem or pathway that their identifiers have in BiGG, VMH, KEGG or MetaCyc, so a group may be only a fragment of its pathway.

1. 2 Methylprop 2 enoyl CoA  2 Methylbut 2 enoyl CoA, EC 4.2.1.17
   H2O + Trans-2-Methylbut-2-enoyl-CoA ⇌ (S)-3-Hydroxy-2-methylbutyryl-CoA  (cytosol)
   Genes: WP_012179989.1 or WP_044027643.1

2. 3 hydroxyacyl CoA dehydrogenase  2 Methylacetoacetyl CoA, EC 1.1.1.35
   NAD+ + (S)-3-Hydroxy-2-methylbutyryl-CoA ⇌ H+ + NADH + 2-Methyl-3-acetoacetyl-CoA  (cytosol)

3. 2-Methylacetyl-CoA thiolase, EC 2.3.1.9
   CoA + 2-Methyl-3-acetoacetyl-CoA → Acetyl-CoA + Propanoyl-CoA  (cytosol)
   Genes: WP_012179727.1

4. 2-oxoisovalerate dehydrogenase (acylating; 3-methyl-2-oxopentanoate), EC 1.2.1.25
   (S)-3-Methyl-2-oxopentanoate + CoA + NAD+ → CO2 + NADH + 2-Methylbutanoyl-CoA  (cytosol)